Organism: Vitis vinifera. Proteins placed by automatic annotation (unreviewed entries).

Sub-pathway: myo-inositol from D-glucose 6-phosphate
Step 2 of 2: inositol-phosphate phosphatase (EC 3.1.3.25). Genes: VIT_01s0011g01800 (D7T9J8), VIT_10s0405g00030 (E0CNP0)
  a myo-inositol phosphate + H2O = myo-inositol + phosphate [RHEA:24056]

Not placed at a step:
Other members. Genes: VIT_07s0031g00920 (A0ACM8QKR3)

Pathway: myo-inositol biosynthesis (polyol metabolism) in Vitis vinifera.
